Proteasomal Pup-dependent pathway in Corynebacterium timonense

Class: Protein degradation. Proteins placed by automatic annotation (unreviewed entries).

Other members. Genes: SAMN04488539_0946 (A0A1H1P7A6), pafA (SAMN04488539_0947, A0A1H1P7Z6)
